Organism: Candidatus Sodalis pierantonii str. SOPE. Proteins placed by automatic annotation (unreviewed entries).

Sub-pathway: ADP-L-glycero-beta-D-manno-heptose from D-glycero-beta-D-manno-heptose 7-phosphate
Step 3 of 4: D-glycero-beta-D-manno-heptose 1-phosphate adenylyltransferase (EC 2.7.7.70); D-glycero-beta-D-manno-heptose-7-phosphate kinase (EC 2.7.1.167). Genes: rfaE (SOPEG_1173, W0HN30)
  D-glycero-beta-D-manno-heptose 1-phosphate + ATP + H(+) = ADP-D-glycero-beta-D-manno-heptose + diphosphate [RHEA:27465]
  D-glycero-beta-D-manno-heptose 7-phosphate + ATP = D-glycero-beta-D-manno-heptose 1,7-bisphosphate + ADP + H(+) [RHEA:27473]
Step 4 of 4: ADP-glyceromanno-heptose 6-epimerase (EC 5.1.3.20). Genes: rfaD (SOPEG_0889, W0HLC4)
  ADP-D-glycero-beta-D-manno-heptose = ADP-L-glycero-beta-D-manno-heptose [RHEA:17577]

Pathway: ADP-L-glycero-beta-D-manno-heptose biosynthesis (nucleotide-sugar biosynthesis) in Candidatus Sodalis pierantonii str. SOPE.
